Organism: Asparagus officinalis
Source: MapMan bin assignment (PLAZA 5.0)

Genes assigned to this bin (1):
- evm.TU.AsparagusV1_02.1498.V1.1

MapMan bin: Vesicle trafficking > endocytic trafficking > ESCRT-mediated sorting > ESCRT-III complex > associated component FREE1
Identifier: 22.4.1.3.7
Parent bin: Vesicle trafficking > endocytic trafficking > ESCRT-mediated sorting > ESCRT-III complex
